# Monobactam biosynthesis - Methylomonas stagni
KEGG pathway msta00261
Organism: Methylomonas stagni (Prokaryotes > Bacteria > other Gammaproteobacteria > Methylomonas)
The steps and any description are KEGG's general ones. This genome's genes are matched to them by orthology.
Only part of this genome's gene assignments is listed here.
Class: Metabolism > Biosynthesis of other secondary metabolites

[Reactions]
  Sulfate => Adenylyl sulfate. ATP + Sulfate <=> Diphosphate + Adenylyl sulfate (R00529, EC 2.7.7.4). Catalysed by sulfate adenylyltransferase subunit 2: cysD (ACP4CD_19230).
  (2S,4S)-4-Hydroxy-2,3,4,5-tetrahydrodipicolinate => 2,3,4,5-Tetrahydrodipicolinate. 2,3,4,5-Tetrahydrodipicolinate + NAD+ + H2O <=> (2S,4S)-4-Hydroxy-2,3,4,5-tetrahydrodipicolinate + NADH + H+ (R04198, EC 1.17.1.8). Catalysed by 4-hydroxy-tetrahydrodipicolinate reductase: dapB (ACP4CD_12155).
  (2S,4S)-4-Hydroxy-2,3,4,5-tetrahydrodipicolinate => 2,3,4,5-Tetrahydrodipicolinate. 2,3,4,5-Tetrahydrodipicolinate + NADP+ + H2O <=> (2S,4S)-4-Hydroxy-2,3,4,5-tetrahydrodipicolinate + NADPH + H+ (R04199, EC 1.17.1.8). Catalysed by 4-hydroxy-tetrahydrodipicolinate reductase: dapB.
